Regulon: Peaxi162Scf00344g00021 targets (part 1 of 2)
Species: Petunia axillaris
Database: PlantRegMap
Method: promoter scan with the factor's binding motif, no further support

Genes with the motif in their promoter (1965):
Peaxi162Scf00000g00397, Peaxi162Scf00000g00507, Peaxi162Scf00000g00692, Peaxi162Scf00000g00723, Peaxi162Scf00000g01611, Peaxi162Scf00000g02515, Peaxi162Scf00000g02517, Peaxi162Scf00000t00141, Peaxi162Scf00001g00026, Peaxi162Scf00001g00252, Peaxi162Scf00001g00402, Peaxi162Scf00001g00412, Peaxi162Scf00001g00523, Peaxi162Scf00001g00525, Peaxi162Scf00001g00606, Peaxi162Scf00001g34002, Peaxi162Scf00001t00491, Peaxi162Scf00002g00511, Peaxi162Scf00002g00534, Peaxi162Scf00002g00717, Peaxi162Scf00002g02826, Peaxi162Scf00002g03810, Peaxi162Scf00002g05421, Peaxi162Scf00003g00013, Peaxi162Scf00003g00059,
Peaxi162Scf00003g00096, Peaxi162Scf00003g00149, Peaxi162Scf00003g00218, Peaxi162Scf00003g00306, Peaxi162Scf00003g00415, Peaxi162Scf00003g00429, Peaxi162Scf00003g01014, Peaxi162Scf00003g01343, Peaxi162Scf00003g01811, Peaxi162Scf00003g02043, Peaxi162Scf00003g02427, Peaxi162Scf00003g02445, Peaxi162Scf00003g02544, Peaxi162Scf00003g03239, Peaxi162Scf00003g03547, Peaxi162Scf00003g03942, Peaxi162Scf00003g04127, Peaxi162Scf00003g04832, Peaxi162Scf00003g05235, Peaxi162Scf00003g05316, Peaxi162Scf00003t00282, Peaxi162Scf00004g00092, Peaxi162Scf00004g00110, Peaxi162Scf00004g00237, Peaxi162Scf00004g00318,
Peaxi162Scf00004g02316, Peaxi162Scf00004g02527, Peaxi162Scf00004g02916, Peaxi162Scf00004g03812, Peaxi162Scf00004g10118, Peaxi162Scf00005g01610, Peaxi162Scf00005g04713, Peaxi162Scf00005g05112, Peaxi162Scf00006g00211, Peaxi162Scf00006g00249, Peaxi162Scf00006g00507, Peaxi162Scf00006g00525, Peaxi162Scf00006g01510, Peaxi162Scf00007g00023, Peaxi162Scf00007g00033, Peaxi162Scf00007g00072, Peaxi162Scf00007g00223, Peaxi162Scf00007g00287, Peaxi162Scf00007g00429, Peaxi162Scf00007g00811, Peaxi162Scf00007g00831, Peaxi162Scf00007g02858, Peaxi162Scf00008g00386, Peaxi162Scf00008g00438, Peaxi162Scf00008g00472,
Peaxi162Scf00008g03911, Peaxi162Scf00008t00461, Peaxi162Scf00009g00082, Peaxi162Scf00009g00195, Peaxi162Scf00009g00521, Peaxi162Scf00009g01535, Peaxi162Scf00009g02317, Peaxi162Scf00010g00306, Peaxi162Scf00010g00351, Peaxi162Scf00010g00373, Peaxi162Scf00010g00374, Peaxi162Scf00010g00517, Peaxi162Scf00010g01919, Peaxi162Scf00010g03311, Peaxi162Scf00011g00138, Peaxi162Scf00011g00188, Peaxi162Scf00011g00271, Peaxi162Scf00011g00636, Peaxi162Scf00011g00742, Peaxi162Scf00011g00941, Peaxi162Scf00011g01125, Peaxi162Scf00011g01619, Peaxi162Scf00011g01628, Peaxi162Scf00011g01642, Peaxi162Scf00011g01726,
Peaxi162Scf00011g01832, Peaxi162Scf00011g01843, Peaxi162Scf00011t00011, Peaxi162Scf00012g00206, Peaxi162Scf00012g00336, Peaxi162Scf00012g01921, Peaxi162Scf00012g01926, Peaxi162Scf00013g00007, Peaxi162Scf00013g00075, Peaxi162Scf00013g00084, Peaxi162Scf00013g00098, Peaxi162Scf00013g00122, Peaxi162Scf00013g00132, Peaxi162Scf00013g00232, Peaxi162Scf00013g00253, Peaxi162Scf00013g00627, Peaxi162Scf00013g01122, Peaxi162Scf00014g00091, Peaxi162Scf00014g00294, Peaxi162Scf00014g01318, Peaxi162Scf00014g01720, Peaxi162Scf00014g01917, Peaxi162Scf00015g00058, Peaxi162Scf00015g00145, Peaxi162Scf00015g00226,
Peaxi162Scf00015g00268, Peaxi162Scf00015g00456, Peaxi162Scf00015g00521, Peaxi162Scf00015g00638, Peaxi162Scf00015g00639, Peaxi162Scf00015g00839, Peaxi162Scf00015g00942, Peaxi162Scf00015g02216, Peaxi162Scf00015g02410, Peaxi162Scf00015g02711, Peaxi162Scf00015g02810, Peaxi162Scf00016g00034, Peaxi162Scf00016g00114, Peaxi162Scf00016g00146, Peaxi162Scf00016g00211, Peaxi162Scf00016g00244, Peaxi162Scf00016g00435, Peaxi162Scf00016g00732, Peaxi162Scf00016g00829, Peaxi162Scf00016g01032, Peaxi162Scf00016g01825, Peaxi162Scf00016g01956, Peaxi162Scf00016g02127, Peaxi162Scf00016g02334, Peaxi162Scf00016g02336,
Peaxi162Scf00016g02527, Peaxi162Scf00016g02810, Peaxi162Scf00016g03019, Peaxi162Scf00016g03437, Peaxi162Scf00016g03456, Peaxi162Scf00016g03459, Peaxi162Scf00016g03464, Peaxi162Scf00016g10154, Peaxi162Scf00017g00219, Peaxi162Scf00017g00227, Peaxi162Scf00017g00614, Peaxi162Scf00017g01518, Peaxi162Scf00017g01720, Peaxi162Scf00017g02115, Peaxi162Scf00017g02211, Peaxi162Scf00017g02219, Peaxi162Scf00017g02228, Peaxi162Scf00017g02331, Peaxi162Scf00017g02823, Peaxi162Scf00017g02835, Peaxi162Scf00017g02914, Peaxi162Scf00017g03130, Peaxi162Scf00017g03137, Peaxi162Scf00019g00033, Peaxi162Scf00019g00037,
Peaxi162Scf00020g00155, Peaxi162Scf00020g00184, Peaxi162Scf00020g00194, Peaxi162Scf00020g00731, Peaxi162Scf00020g00814, Peaxi162Scf00020g01226, Peaxi162Scf00020g01526, Peaxi162Scf00020g02131, Peaxi162Scf00020g02136, Peaxi162Scf00020t00171, Peaxi162Scf00021g00046, Peaxi162Scf00021g00108, Peaxi162Scf00021g00205, Peaxi162Scf00021g00238, Peaxi162Scf00021g01017, Peaxi162Scf00021g01018, Peaxi162Scf00021g01312, Peaxi162Scf00021g01519, Peaxi162Scf00021t00191, Peaxi162Scf00022g00278, Peaxi162Scf00023g00112, Peaxi162Scf00023g02310, Peaxi162Scf00023g02531, Peaxi162Scf00024g00271, Peaxi162Scf00024g01424,
Peaxi162Scf00024g01711, Peaxi162Scf00025g00138, Peaxi162Scf00025g00152, Peaxi162Scf00025g00153, Peaxi162Scf00025g00263, Peaxi162Scf00025g01319, Peaxi162Scf00025g02322, Peaxi162Scf00025g02432, Peaxi162Scf00025g02821, Peaxi162Scf00025g02825, Peaxi162Scf00026g00225, Peaxi162Scf00026g02510, Peaxi162Scf00026g03113, Peaxi162Scf00027g00311, Peaxi162Scf00027g02615, Peaxi162Scf00028g00194, Peaxi162Scf00028g00419, Peaxi162Scf00029g00007, Peaxi162Scf00029g00296, Peaxi162Scf00029g02519, Peaxi162Scf00029g02523, Peaxi162Scf00029g03213, Peaxi162Scf00030g00042, Peaxi162Scf00030g01515, Peaxi162Scf00031g00297,
Peaxi162Scf00031g00822, Peaxi162Scf00031g01524, Peaxi162Scf00031g02716, Peaxi162Scf00032g00152, Peaxi162Scf00032g00413, Peaxi162Scf00033g00121, Peaxi162Scf00033g00218, Peaxi162Scf00033g01514, Peaxi162Scf00033g01611, Peaxi162Scf00033g01917, Peaxi162Scf00033g02822, Peaxi162Scf00034g00139, Peaxi162Scf00034g00147, Peaxi162Scf00034g02725, Peaxi162Scf00035g00031, Peaxi162Scf00035g00292, Peaxi162Scf00035t00221, Peaxi162Scf00036g00125, Peaxi162Scf00036g00133, Peaxi162Scf00036g00710, Peaxi162Scf00036g01621, Peaxi162Scf00036g01918, Peaxi162Scf00037g00237, Peaxi162Scf00037g00925, Peaxi162Scf00037g01028,
Peaxi162Scf00037g01326, Peaxi162Scf00038g00014, Peaxi162Scf00038g00063, Peaxi162Scf00038g00116, Peaxi162Scf00038g00154, Peaxi162Scf00038g00247, Peaxi162Scf00038g00519, Peaxi162Scf00038g00722, Peaxi162Scf00038g00824, Peaxi162Scf00038g00918, Peaxi162Scf00038g01028, Peaxi162Scf00038g01142, Peaxi162Scf00038g01145, Peaxi162Scf00038g01151, Peaxi162Scf00038g01322, Peaxi162Scf00038g01525, Peaxi162Scf00038g01624, Peaxi162Scf00038g02114, Peaxi162Scf00038g02253, Peaxi162Scf00038g02335, Peaxi162Scf00038g02414, Peaxi162Scf00038g02535, Peaxi162Scf00038g02644, Peaxi162Scf00039g00141, Peaxi162Scf00039g00429,
Peaxi162Scf00040g00004, Peaxi162Scf00040g00315, Peaxi162Scf00041g01424, Peaxi162Scf00041g01737, Peaxi162Scf00042g00096, Peaxi162Scf00042g00183, Peaxi162Scf00043g00216, Peaxi162Scf00043g00255, Peaxi162Scf00043g00284, Peaxi162Scf00044g01217, Peaxi162Scf00045g00047, Peaxi162Scf00045g00131, Peaxi162Scf00045g00139, Peaxi162Scf00045g00177, Peaxi162Scf00045g00328, Peaxi162Scf00045g00729, Peaxi162Scf00045g01023, Peaxi162Scf00045g01323, Peaxi162Scf00045g01524, Peaxi162Scf00045g01530, Peaxi162Scf00045g01932, Peaxi162Scf00045g02114, Peaxi162Scf00045g02430, Peaxi162Scf00046g00418, Peaxi162Scf00046g00819,
Peaxi162Scf00047g00243, Peaxi162Scf00047g00342, Peaxi162Scf00047g00633, Peaxi162Scf00047g01818, Peaxi162Scf00047g01929, Peaxi162Scf00047g02135, Peaxi162Scf00047g02426, Peaxi162Scf00048g00171, Peaxi162Scf00048g00184, Peaxi162Scf00048g00194, Peaxi162Scf00048g00419, Peaxi162Scf00048g01417, Peaxi162Scf00049g00077, Peaxi162Scf00049g00209, Peaxi162Scf00049g02410, Peaxi162Scf00049g02514, Peaxi162Scf00050g00131, Peaxi162Scf00050g00628, Peaxi162Scf00050g01612, Peaxi162Scf00050g02410, Peaxi162Scf00051g00105, Peaxi162Scf00051g01410, Peaxi162Scf00052g00332, Peaxi162Scf00052g01813, Peaxi162Scf00053g00275,
Peaxi162Scf00054g01111, Peaxi162Scf00055g01011, Peaxi162Scf00055t00241, Peaxi162Scf00056g00021, Peaxi162Scf00056g00102, Peaxi162Scf00056g00123, Peaxi162Scf00056g00316, Peaxi162Scf00057g00084, Peaxi162Scf00057g02231, Peaxi162Scf00057g02525, Peaxi162Scf00057g10141, Peaxi162Scf00059g00016, Peaxi162Scf00059g00919, Peaxi162Scf00060g00438, Peaxi162Scf00060g00511, Peaxi162Scf00061g00093, Peaxi162Scf00061g00104, Peaxi162Scf00061g00228, Peaxi162Scf00061g00915, Peaxi162Scf00061g03010, Peaxi162Scf00062g00138, Peaxi162Scf00062g00716, Peaxi162Scf00062g00921, Peaxi162Scf00062g01024, Peaxi162Scf00062g01918,
Peaxi162Scf00062g02214, Peaxi162Scf00064g00017, Peaxi162Scf00064g00099, Peaxi162Scf00064g00130, Peaxi162Scf00064g00135, Peaxi162Scf00064g00534, Peaxi162Scf00064g01133, Peaxi162Scf00064t00191, Peaxi162Scf00065g00002, Peaxi162Scf00065g00041, Peaxi162Scf00065g00077, Peaxi162Scf00065g00099, Peaxi162Scf00065g01031, Peaxi162Scf00065g01533, Peaxi162Scf00066g00164, Peaxi162Scf00066g00168, Peaxi162Scf00066g00212, Peaxi162Scf00066g00427, Peaxi162Scf00066g00717, Peaxi162Scf00066g01127, Peaxi162Scf00066g01416, Peaxi162Scf00066g01518, Peaxi162Scf00066g01936, Peaxi162Scf00067g00113, Peaxi162Scf00067g00252,
Peaxi162Scf00068g01814, Peaxi162Scf00068g02117, Peaxi162Scf00068g02311, Peaxi162Scf00068g02513, Peaxi162Scf00069g00091, Peaxi162Scf00069g00117, Peaxi162Scf00069g00320, Peaxi162Scf00069g01837, Peaxi162Scf00071g00017, Peaxi162Scf00071g00088, Peaxi162Scf00071g00258, Peaxi162Scf00071g00422, Peaxi162Scf00071g00429, Peaxi162Scf00071g00635, Peaxi162Scf00071g00918, Peaxi162Scf00071g01049, Peaxi162Scf00071g01115, Peaxi162Scf00071g01413, Peaxi162Scf00071t00231, Peaxi162Scf00072g00021, Peaxi162Scf00072g01015, Peaxi162Scf00073g00013, Peaxi162Scf00073g00038, Peaxi162Scf00073g00133, Peaxi162Scf00073g00181,
Peaxi162Scf00073g00720, Peaxi162Scf00073g01724, Peaxi162Scf00073g01826, Peaxi162Scf00073g02223, Peaxi162Scf00074g00005, Peaxi162Scf00074g00026, Peaxi162Scf00074g00056, Peaxi162Scf00074g00146, Peaxi162Scf00074g00153, Peaxi162Scf00074g00425, Peaxi162Scf00074g00543, Peaxi162Scf00074g00547, Peaxi162Scf00074g00624, Peaxi162Scf00074g00626, Peaxi162Scf00074g00630, Peaxi162Scf00074g00636, Peaxi162Scf00074g00821, Peaxi162Scf00074g00932, Peaxi162Scf00074g01028, Peaxi162Scf00074g01524, Peaxi162Scf00074g01618, Peaxi162Scf00074g01735, Peaxi162Scf00075g00009, Peaxi162Scf00075g00617, Peaxi162Scf00075g01235,
Peaxi162Scf00075g01320, Peaxi162Scf00075g01549, Peaxi162Scf00076g00422, Peaxi162Scf00076g00532, Peaxi162Scf00076g00915, Peaxi162Scf00076g01048, Peaxi162Scf00077g00094, Peaxi162Scf00077g00125, Peaxi162Scf00078g00103, Peaxi162Scf00078g00121, Peaxi162Scf00078g00352, Peaxi162Scf00078g00733, Peaxi162Scf00078g01124, Peaxi162Scf00078g01138, Peaxi162Scf00078g01223, Peaxi162Scf00079g00194, Peaxi162Scf00079g01814, Peaxi162Scf00080g00202, Peaxi162Scf00080g00510, Peaxi162Scf00080g01212, Peaxi162Scf00081g00189, Peaxi162Scf00081g00618, Peaxi162Scf00081g02111, Peaxi162Scf00082g01211, Peaxi162Scf00083g01924,
Peaxi162Scf00084g00314, Peaxi162Scf00084g00915, Peaxi162Scf00085g01319, Peaxi162Scf00085g01816, Peaxi162Scf00086g00096, Peaxi162Scf00086g00432, Peaxi162Scf00086g00918, Peaxi162Scf00086g00919, Peaxi162Scf00086g01511, Peaxi162Scf00087g00012, Peaxi162Scf00087g00128, Peaxi162Scf00087g00314, Peaxi162Scf00088g00077, Peaxi162Scf00088g00125, Peaxi162Scf00088g01023, Peaxi162Scf00088g01619, Peaxi162Scf00089g00023, Peaxi162Scf00089g00242, Peaxi162Scf00089g00324, Peaxi162Scf00089g00329, Peaxi162Scf00089g00334, Peaxi162Scf00089g00521, Peaxi162Scf00089g00523, Peaxi162Scf00089g00635, Peaxi162Scf00089g01026,
Peaxi162Scf00089g01132, Peaxi162Scf00089g01330, Peaxi162Scf00089g01333, Peaxi162Scf00089g01438, Peaxi162Scf00089g01530, Peaxi162Scf00089g01810, Peaxi162Scf00090t00181, Peaxi162Scf00091g00063, Peaxi162Scf00091g00515, Peaxi162Scf00091g00516, Peaxi162Scf00092g00145, Peaxi162Scf00092g00336, Peaxi162Scf00092g00414, Peaxi162Scf00092g01013, Peaxi162Scf00092g01019, Peaxi162Scf00094g00116, Peaxi162Scf00094g00151, Peaxi162Scf00094g00161, Peaxi162Scf00094g01811, Peaxi162Scf00095g00001, Peaxi162Scf00095g00034, Peaxi162Scf00095g00061, Peaxi162Scf00095g00411, Peaxi162Scf00095g00413, Peaxi162Scf00095g00525,
Peaxi162Scf00096g00187, Peaxi162Scf00096g01526, Peaxi162Scf00097g02011, Peaxi162Scf00099g00127, Peaxi162Scf00100g00094, Peaxi162Scf00100g00320, Peaxi162Scf00101g00114, Peaxi162Scf00101g01011, Peaxi162Scf00101g01522, Peaxi162Scf00102g00049, Peaxi162Scf00102g00086, Peaxi162Scf00102g00638, Peaxi162Scf00102g00927, Peaxi162Scf00102g01343, Peaxi162Scf00102g01644, Peaxi162Scf00102g01646, Peaxi162Scf00102g01842, Peaxi162Scf00103g00097, Peaxi162Scf00103g00144, Peaxi162Scf00103g00811, Peaxi162Scf00103g01310, Peaxi162Scf00104g01210, Peaxi162Scf00104g01410, Peaxi162Scf00105g00099, Peaxi162Scf00105g00313,
Peaxi162Scf00105g00616, Peaxi162Scf00105g01010, Peaxi162Scf00106g00620, Peaxi162Scf00106t00211, Peaxi162Scf00107g02024, Peaxi162Scf00108g00034, Peaxi162Scf00108g00115, Peaxi162Scf00108g00412, Peaxi162Scf00108g00811, Peaxi162Scf00108g00911, Peaxi162Scf00108g01217, Peaxi162Scf00108g01317, Peaxi162Scf00109g00118, Peaxi162Scf00109g00411, Peaxi162Scf00110g00183, Peaxi162Scf00111g00008, Peaxi162Scf00111g00222, Peaxi162Scf00111g00533, Peaxi162Scf00111g00823, Peaxi162Scf00111g01139, Peaxi162Scf00111g01327, Peaxi162Scf00111g01475, Peaxi162Scf00112g01217, Peaxi162Scf00112g01719, Peaxi162Scf00114g00035,
Peaxi162Scf00114g00811, Peaxi162Scf00114g00812, Peaxi162Scf00116g00113, Peaxi162Scf00116g00510, Peaxi162Scf00117g00005, Peaxi162Scf00117g00009, Peaxi162Scf00117g00919, Peaxi162Scf00117g01735, Peaxi162Scf00118g00205, Peaxi162Scf00118g01314, Peaxi162Scf00119g00015, Peaxi162Scf00119g00073, Peaxi162Scf00119g00710, Peaxi162Scf00119g00829, Peaxi162Scf00119g01017, Peaxi162Scf00119g01220, Peaxi162Scf00119g01222, Peaxi162Scf00120g00213, Peaxi162Scf00120g00721, Peaxi162Scf00121g00414, Peaxi162Scf00121g02441, Peaxi162Scf00122g02013, Peaxi162Scf00122t00062, Peaxi162Scf00123g01711, Peaxi162Scf00124g00613,
Peaxi162Scf00124g00615, Peaxi162Scf00125g00210, Peaxi162Scf00125g01022, Peaxi162Scf00126g00126, Peaxi162Scf00126g00141, Peaxi162Scf00126g00418, Peaxi162Scf00126g00420, Peaxi162Scf00126g01127, Peaxi162Scf00126g01326, Peaxi162Scf00126g01513, Peaxi162Scf00126g10123, Peaxi162Scf00126t00041, Peaxi162Scf00127g00131, Peaxi162Scf00127g00166, Peaxi162Scf00128g00033, Peaxi162Scf00128g00052, Peaxi162Scf00128g00124, Peaxi162Scf00128g00134, Peaxi162Scf00128g00454, Peaxi162Scf00128g00645, Peaxi162Scf00128g00930, Peaxi162Scf00128g00937, Peaxi162Scf00128g01033, Peaxi162Scf00128g01130, Peaxi162Scf00128g01137,
Peaxi162Scf00128g01139, Peaxi162Scf00128g01335, Peaxi162Scf00128g01411, Peaxi162Scf00128g01523, Peaxi162Scf00128g01541, Peaxi162Scf00128g01713, Peaxi162Scf00128g01744, Peaxi162Scf00128g01777, Peaxi162Scf00129g00042, Peaxi162Scf00129g00533, Peaxi162Scf00129g00539, Peaxi162Scf00129g00735, Peaxi162Scf00129g00742, Peaxi162Scf00129g01225, Peaxi162Scf00129g01327, Peaxi162Scf00129g01663, Peaxi162Scf00129t00122, Peaxi162Scf00130g00519, Peaxi162Scf00130g00520, Peaxi162Scf00130g00726, Peaxi162Scf00130g00826, Peaxi162Scf00130g00831, Peaxi162Scf00130g01015, Peaxi162Scf00130g01210, Peaxi162Scf00131g00510,
Peaxi162Scf00131g01514, Peaxi162Scf00132g00062, Peaxi162Scf00132g00120, Peaxi162Scf00132g00240, Peaxi162Scf00134g00071, Peaxi162Scf00134g00614, Peaxi162Scf00135g00213, Peaxi162Scf00135g01413, Peaxi162Scf00136g00006, Peaxi162Scf00136g00086, Peaxi162Scf00136g01213, Peaxi162Scf00136g01810, Peaxi162Scf00136g01811, Peaxi162Scf00136g02010, Peaxi162Scf00138g00097, Peaxi162Scf00139g00098, Peaxi162Scf00140g01310, Peaxi162Scf00141g01427, Peaxi162Scf00145g00107, Peaxi162Scf00145g00117, Peaxi162Scf00145g00139, Peaxi162Scf00145g00221, Peaxi162Scf00145g01311, Peaxi162Scf00145g01313, Peaxi162Scf00146g00068,
Peaxi162Scf00146g00320, Peaxi162Scf00146g00517, Peaxi162Scf00146g00616, Peaxi162Scf00146g01316, Peaxi162Scf00147g00710, Peaxi162Scf00147t00181, Peaxi162Scf00148g00088, Peaxi162Scf00149g00052, Peaxi162Scf00149g00224, Peaxi162Scf00150g00079, Peaxi162Scf00150g00711, Peaxi162Scf00150g00913, Peaxi162Scf00151g00022, Peaxi162Scf00151g00313, Peaxi162Scf00151g00610, Peaxi162Scf00152g00009, Peaxi162Scf00152g00111, Peaxi162Scf00152g00242, Peaxi162Scf00152g00643, Peaxi162Scf00152g00711, Peaxi162Scf00152g00723, Peaxi162Scf00152g01342, Peaxi162Scf00153g00057, Peaxi162Scf00153g00815, Peaxi162Scf00153g00816,
Peaxi162Scf00153g01842, Peaxi162Scf00154g00026, Peaxi162Scf00154g00124, Peaxi162Scf00154g00133, Peaxi162Scf00154g00517, Peaxi162Scf00154g00814, Peaxi162Scf00156g00062, Peaxi162Scf00156g00311, Peaxi162Scf00158g00103, Peaxi162Scf00159g00034, Peaxi162Scf00159g00078, Peaxi162Scf00159g00820, Peaxi162Scf00159g00824, Peaxi162Scf00160g00418, Peaxi162Scf00160g00719, Peaxi162Scf00160g00913, Peaxi162Scf00160g01112, Peaxi162Scf00160g01521, Peaxi162Scf00160g01617, Peaxi162Scf00160g01745, Peaxi162Scf00161g00018, Peaxi162Scf00163g00009, Peaxi162Scf00164g00414, Peaxi162Scf00165g00015, Peaxi162Scf00165g01015,
Peaxi162Scf00165g01519, Peaxi162Scf00165g01815, Peaxi162Scf00166g00344, Peaxi162Scf00166g00530, Peaxi162Scf00166g00641, Peaxi162Scf00166g00825, Peaxi162Scf00166g01052, Peaxi162Scf00167g01124, Peaxi162Scf00167g01217, Peaxi162Scf00168g01736, Peaxi162Scf00169g00316, Peaxi162Scf00169g01812, Peaxi162Scf00170g00322, Peaxi162Scf00170g00413, Peaxi162Scf00170g00819, Peaxi162Scf00170g00822, Peaxi162Scf00170g01111, Peaxi162Scf00170g01112, Peaxi162Scf00171g00044, Peaxi162Scf00171g00094, Peaxi162Scf00171g00113, Peaxi162Scf00171g00115, Peaxi162Scf00171g00243, Peaxi162Scf00171g00421, Peaxi162Scf00171g00427,
Peaxi162Scf00171g00618, Peaxi162Scf00171g00619, Peaxi162Scf00171g01018, Peaxi162Scf00172g00092, Peaxi162Scf00173g00323, Peaxi162Scf00173g00520, Peaxi162Scf00174g00073, Peaxi162Scf00174g00315, Peaxi162Scf00174g01119, Peaxi162Scf00174g01410, Peaxi162Scf00174g01623, Peaxi162Scf00175g00036, Peaxi162Scf00175g00125, Peaxi162Scf00175g00320, Peaxi162Scf00175g00423, Peaxi162Scf00175g00431, Peaxi162Scf00176g01010, Peaxi162Scf00176g01638, Peaxi162Scf00177g00065, Peaxi162Scf00177g00124, Peaxi162Scf00177g00218, Peaxi162Scf00177g00512, Peaxi162Scf00177g00618, Peaxi162Scf00177g00919, Peaxi162Scf00177g01232,
Peaxi162Scf00178g00067, Peaxi162Scf00178g00613, Peaxi162Scf00178g00615, Peaxi162Scf00179g00536, Peaxi162Scf00180g00011, Peaxi162Scf00180g00029, Peaxi162Scf00180g00127, Peaxi162Scf00180g00216, Peaxi162Scf00181g00124, Peaxi162Scf00181t00071, Peaxi162Scf00182g00009, Peaxi162Scf00183g00711, Peaxi162Scf00184g00001, Peaxi162Scf00184g00013, Peaxi162Scf00185g00816, Peaxi162Scf00185g01125, Peaxi162Scf00186g00065, Peaxi162Scf00186g00103, Peaxi162Scf00186g01312, Peaxi162Scf00187g00613, Peaxi162Scf00188g00063, Peaxi162Scf00188g00071, Peaxi162Scf00188g00134, Peaxi162Scf00188g01019, Peaxi162Scf00189g00312,
Peaxi162Scf00189g00510, Peaxi162Scf00189g00522, Peaxi162Scf00189g00920, Peaxi162Scf00190g00514, Peaxi162Scf00191g00093, Peaxi162Scf00191g00113, Peaxi162Scf00191g01020, Peaxi162Scf00191g01322, Peaxi162Scf00192g00031, Peaxi162Scf00192g00217, Peaxi162Scf00192g00524, Peaxi162Scf00192g00920, Peaxi162Scf00192g01612, Peaxi162Scf00193g00721, Peaxi162Scf00194g00630, Peaxi162Scf00194g00934, Peaxi162Scf00194g01048, Peaxi162Scf00195g00099, Peaxi162Scf00195g01214, Peaxi162Scf00195g01222, Peaxi162Scf00196g00120, Peaxi162Scf00197g00034, Peaxi162Scf00197g00046, Peaxi162Scf00197g00052, Peaxi162Scf00198g00136,
Peaxi162Scf00198g00411, Peaxi162Scf00199g00105, Peaxi162Scf00199g00923, Peaxi162Scf00201g00082, Peaxi162Scf00201g00422, Peaxi162Scf00202g00012, Peaxi162Scf00202g00193, Peaxi162Scf00203g00126, Peaxi162Scf00204g00106, Peaxi162Scf00205g00023, Peaxi162Scf00205g00039, Peaxi162Scf00205g00053, Peaxi162Scf00205g00072, Peaxi162Scf00205g00812, Peaxi162Scf00205g00817, Peaxi162Scf00205g00924, Peaxi162Scf00205g00928, Peaxi162Scf00205g01217, Peaxi162Scf00206g00063, Peaxi162Scf00207g00023, Peaxi162Scf00207g00103, Peaxi162Scf00207g00143, Peaxi162Scf00207g00640, Peaxi162Scf00207g00942, Peaxi162Scf00207g01134,
Peaxi162Scf00207g01213, Peaxi162Scf00207g01238, Peaxi162Scf00207g01364, Peaxi162Scf00207g01546, Peaxi162Scf00207g01547, Peaxi162Scf00208g00185, Peaxi162Scf00208t00031, Peaxi162Scf00209g00012, Peaxi162Scf00209g00021, Peaxi162Scf00209g00130, Peaxi162Scf00209g00411, Peaxi162Scf00209g00412, Peaxi162Scf00209g00516, Peaxi162Scf00209g00714, Peaxi162Scf00209g00948, Peaxi162Scf00210g00093, Peaxi162Scf00211g00111, Peaxi162Scf00211g00128, Peaxi162Scf00211g00232, Peaxi162Scf00211g00236, Peaxi162Scf00211g00315, Peaxi162Scf00213g00113, Peaxi162Scf00213g00118, Peaxi162Scf00213g01016, Peaxi162Scf00214g01313,
Peaxi162Scf00218g00002, Peaxi162Scf00218g00013, Peaxi162Scf00218g00166, Peaxi162Scf00218g00178, Peaxi162Scf00218g02111, Peaxi162Scf00222g00238, Peaxi162Scf00222g00246, Peaxi162Scf00222g00316, Peaxi162Scf00222g00714, Peaxi162Scf00224g00034, Peaxi162Scf00224g00216, Peaxi162Scf00224g00218, Peaxi162Scf00224g00513, Peaxi162Scf00224g00514, Peaxi162Scf00225g00017, Peaxi162Scf00225g00057, Peaxi162Scf00225g00129, Peaxi162Scf00225g00143, Peaxi162Scf00226g00097, Peaxi162Scf00226g00416, Peaxi162Scf00227g00312, Peaxi162Scf00227g00720, Peaxi162Scf00227g00915, Peaxi162Scf00228g00059, Peaxi162Scf00228g00333,
Peaxi162Scf00228g00738, Peaxi162Scf00230g00029, Peaxi162Scf00230g00143, Peaxi162Scf00231g00021, Peaxi162Scf00231g00029, Peaxi162Scf00231g00251, Peaxi162Scf00231g00328, Peaxi162Scf00231g01116, Peaxi162Scf00232g00041, Peaxi162Scf00232g00525, Peaxi162Scf00232g01121, Peaxi162Scf00234g00910, Peaxi162Scf00235g00010, Peaxi162Scf00235g00064, Peaxi162Scf00235g00418, Peaxi162Scf00235g00421, Peaxi162Scf00237g01814, Peaxi162Scf00238g00131, Peaxi162Scf00238g00213, Peaxi162Scf00238g01417, Peaxi162Scf00240g01429, Peaxi162Scf00241g00059, Peaxi162Scf00241g00220, Peaxi162Scf00242g00091, Peaxi162Scf00243g00151,
Peaxi162Scf00244g01119, Peaxi162Scf00245g00710, Peaxi162Scf00246g01115, Peaxi162Scf00246g01120, Peaxi162Scf00247g00005, Peaxi162Scf00247g00049, Peaxi162Scf00248g00212, Peaxi162Scf00249g00062, Peaxi162Scf00249g00068, Peaxi162Scf00249g00712, Peaxi162Scf00251g01217, Peaxi162Scf00252g00221, Peaxi162Scf00253g00142, Peaxi162Scf00253g00825, Peaxi162Scf00253g01410, Peaxi162Scf00254g00041, Peaxi162Scf00254g00215, Peaxi162Scf00254g00421, Peaxi162Scf00254g00512, Peaxi162Scf00254g00518, Peaxi162Scf00254g00617, Peaxi162Scf00257g00037, Peaxi162Scf00257g00104, Peaxi162Scf00258g00123, Peaxi162Scf00259g00009,
Peaxi162Scf00259g00104, Peaxi162Scf00259g00126, Peaxi162Scf00259g00213, Peaxi162Scf00259g00710, Peaxi162Scf00259t00061, Peaxi162Scf00261g00047, Peaxi162Scf00262g00012, Peaxi162Scf00263g00033, Peaxi162Scf00263g00168, Peaxi162Scf00263g00228, Peaxi162Scf00263g00927, Peaxi162Scf00263g01019, Peaxi162Scf00264g00010, Peaxi162Scf00264g00089, Peaxi162Scf00264g00837, Peaxi162Scf00265g00714, Peaxi162Scf00266g00081, Peaxi162Scf00267g00046, Peaxi162Scf00268g01017, Peaxi162Scf00268g01125, Peaxi162Scf00268g01418, Peaxi162Scf00268g01426, Peaxi162Scf00268g01431, Peaxi162Scf00269g01617, Peaxi162Scf00270g00061,
Peaxi162Scf00270g00071, Peaxi162Scf00270g00074, Peaxi162Scf00270g00417, Peaxi162Scf00270g00824, Peaxi162Scf00270g01115, Peaxi162Scf00271g00122, Peaxi162Scf00271g00614, Peaxi162Scf00271g00833, Peaxi162Scf00273g00033, Peaxi162Scf00274g00311, Peaxi162Scf00274g00351, Peaxi162Scf00275g00085, Peaxi162Scf00275g00215, Peaxi162Scf00276g01016, Peaxi162Scf00282g00062, Peaxi162Scf00282g00133, Peaxi162Scf00282g00137, Peaxi162Scf00282g00211, Peaxi162Scf00282g00338, Peaxi162Scf00282g00418, Peaxi162Scf00284g00082, Peaxi162Scf00284g00619, Peaxi162Scf00284g01051, Peaxi162Scf00285g00076, Peaxi162Scf00285g00444,
Peaxi162Scf00285g00820, Peaxi162Scf00286g00018, Peaxi162Scf00286g00022, Peaxi162Scf00286g00338, Peaxi162Scf00286g00532, Peaxi162Scf00286g01035, Peaxi162Scf00287g00124, Peaxi162Scf00287g01315, Peaxi162Scf00287g01630, Peaxi162Scf00288g00005, Peaxi162Scf00288g00045, Peaxi162Scf00290g00104, Peaxi162Scf00290g00816, Peaxi162Scf00291g00210, Peaxi162Scf00295g00033, Peaxi162Scf00295g00075, Peaxi162Scf00295g00510, Peaxi162Scf00295g00923, Peaxi162Scf00296g00719, Peaxi162Scf00297g00109, Peaxi162Scf00298g00054, Peaxi162Scf00299g00082, Peaxi162Scf00299g00339, Peaxi162Scf00299g00420, Peaxi162Scf00299g00546
